# DNA replication - Moraxella nasibovis
KEGG pathway mnj03030
Organism: Moraxella nasibovis (Prokaryotes > Bacteria > other Gammaproteobacteria > Moraxella)
Genes are placed on KEGG's reference pathway by orthology. The organism may not use every step.
Class: Genetic Information Processing > Replication and repair

[Genes]
* LU290_09740: 3'-5' exonuclease [K02342; EC 2.7.7.7]
* dnaQ (LU290_05740): DNA polymerase III subunit epsilon [K14159; EC 3.1.26.4, 2.7.7.7]
* dnaE (LU290_05605): DNA polymerase III subunit alpha [K02337; EC 2.7.7.7]
* dnaX (LU290_06000): DNA polymerase III subunit gamma/tau [K02343; EC 2.7.7.7]
* LU290_03165: DNA polymerase III subunit [K02341; EC 2.7.7.7]
* holA (LU290_02970): DNA polymerase III subunit delta [K02340; EC 2.7.7.7]
* dnaN (LU290_00010): DNA polymerase III subunit beta [K02338; EC 2.7.7.7]
* dnaB (LU290_04615): replicative DNA helicase [K02314; EC 5.6.2.3]
* LU290_06090: CHC2 zinc finger domain-containing protein [K02316; EC 2.7.7.101]
* ssb (LU290_01285): single-stranded DNA-binding protein [K03111]
* LU290_03035: ribonuclease HII [K03470; EC 3.1.26.4]
* polA (LU290_01105): DNA polymerase I [K02335; EC 2.7.7.7]
* ligA (LU290_10030): NAD-dependent DNA ligase LigA [K01972; EC 6.5.1.2]
